ADP-L-glycero-beta-D-manno-heptose biosynthesis in Oryzomonas japonica

Class: Nucleotide-sugar biosynthesis. Proteins placed by automatic annotation (unreviewed entries).

Sub-pathway: ADP-L-glycero-beta-D-manno-heptose from D-glycero-beta-D-manno-heptose 7-phosphate
Step 3 of 4: D-glycero-beta-D-manno-heptose 1-phosphate adenylyltransferase (EC 2.7.7.70); D-glycero-beta-D-manno-heptose-7-phosphate kinase (EC 2.7.1.167). Genes: rfaE1 (F6V25_13780, A0A7J4ZNV4)
  D-glycero-beta-D-manno-heptose 1-phosphate + ATP + H(+) = ADP-D-glycero-beta-D-manno-heptose + diphosphate [RHEA:27465]
  D-glycero-beta-D-manno-heptose 7-phosphate + ATP = D-glycero-beta-D-manno-heptose 1,7-bisphosphate + ADP + H(+) [RHEA:27473]
